# Flagellar assembly - Parasphingopyxis sp. CP4
KEGG pathway parp02040
Organism: Parasphingopyxis sp. CP4 (Prokaryotes > Bacteria > Alphaproteobacteria > Parasphingopyxis)
Derived from the reference map by orthology, which does not show that the pathway is active here.
Only part of this genome's gene assignments is listed here.
Class: Cellular Processes > Cell motility

[Genes]
rpoD (HFP51_04760): RNA polymerase primary sigma factor [K03086]
rpoN (HFP51_09425): RNA polymerase factor sigma-54 [K03092]
